Cell cycle organisation > cell cycle control > cyclin-dependent regulation > cyclin-dependent protein kinase complex > catalytic component CDKA
Schrenkiella parvula, MapMan bin assignment (PLAZA 5.0)

Identifier: 13.1.1.2.1
Parent bin: Cell cycle organisation > cell cycle control > cyclin-dependent regulation > cyclin-dependent protein kinase complex

Genes assigned to this bin (1):
- Sp5g13260
